Galactose metabolism in Planktothrix rubescens CCAP 1459/22

Class: Carbohydrate metabolism. Proteins placed by automatic annotation (unreviewed entries).

Member: UDP-glucose 4-epimerase (EC 5.1.3.2). Genes: galE (PLAN_160066, A0A6J7ZKG6), PLAN_40829 (A0A6J7ZQV3)
  UDP-alpha-D-glucose = UDP-alpha-D-galactose [RHEA:22168]
Other members. Genes: PLAN_30539 (A0A6J7ZLR8)
